Organism: Aminipila butyrica. Proteins placed by automatic annotation (unreviewed entries).

Sub-pathway: 4-methyl-5-(2-phosphoethyl)-thiazole from 5-(2-hydroxyethyl)-4-methylthiazole
Step 1 of 1: hydroxyethylthiazole kinase (EC 2.7.1.50). Genes: thiM (Ami103574_10540, A0A858BWD6)
  5-(2-hydroxyethyl)-4-methylthiazole + ATP = 4-methyl-5-(2-phosphooxyethyl)-thiazole + ADP + H(+) [RHEA:24212]

Sub-pathway: thiamine phosphate from 4-amino-2-methyl-5-diphosphomethylpyrimidine and 4-methyl-5-(2-phosphoethyl)-thiazole
Step 1 of 1: thiamine phosphate synthase (EC 2.5.1.3). Genes: thiE (Ami103574_10535, A0A858BUK5)
  2-(2-carboxy-4-methylthiazol-5-yl)ethyl phosphate + 4-amino-2-methyl-5-(diphosphooxymethyl)pyrimidine + 2 H(+) = thiamine phosphate + CO2 + diphosphate [RHEA:47848]
  4-methyl-5-(2-phosphooxyethyl)-thiazole + 4-amino-2-methyl-5-(diphosphooxymethyl)pyrimidine + H(+) = thiamine phosphate + diphosphate [RHEA:22328]
  2-[(2R,5Z)-2-carboxy-4-methylthiazol-5(2H)-ylidene]ethyl phosphate + 4-amino-2-methyl-5-(diphosphooxymethyl)pyrimidine + 2 H(+) = thiamine phosphate + CO2 + diphosphate [RHEA:47844]

Not placed at a step:
Member: tRNA uracil 4-sulfurtransferase (EC 2.8.1.4). Genes: thiI (Ami103574_11270, A0A858C0F8)
  [ThiI sulfur-carrier protein]-S-sulfanyl-L-cysteine + a uridine in tRNA + 2 reduced [2Fe-2S]-[ferredoxin] + ATP + H(+) = [ThiI sulfur-carrier protein]-L-cysteine + a 4-thiouridine in tRNA + 2 oxidized [2Fe-2S]-[ferredoxin] + AMP + diphosphate [RHEA:24176]
  [ThiS sulfur-carrier protein]-C-terminal Gly-Gly-AMP + S-sulfanyl-L-cysteinyl-[cysteine desulfurase] + AH2 = [ThiS sulfur-carrier protein]-C-terminal-Gly-aminoethanethioate + L-cysteinyl-[cysteine desulfurase] + A + AMP + 2 H(+) [RHEA:43340]
Member: phosphomethylpyrimidine synthase (EC 4.1.99.17). Genes: thiC (Ami103574_10545, A0A858BZQ2)
  5-amino-1-(5-phospho-beta-D-ribosyl)imidazole + S-adenosyl-L-methionine = 4-amino-2-methyl-5-(phosphooxymethyl)pyrimidine + CO + 5'-deoxyadenosine + formate + L-methionine + 3 H(+) [RHEA:24840]

Pathway: thiamine diphosphate biosynthesis (cofactor biosynthesis) in Aminipila butyrica.
